One subsystem of EMBL GEMs Streptomyces flavovariabilis NRRL B 16367, a genome-scale metabolic model of Streptomyces flavovariabilis NRRL B 16367: 20 reactions and 24 genes.
The model file names no subsystems; reactions are grouped by the subsystem or pathway that their identifiers have in BiGG, VMH, KEGG or MetaCyc, so a group may be only a fragment of its pathway.

1. Adenylosuccinate synthase, EC 6.3.4.4
   L-Aspartate + GTP + IMP => N6-(1,2-Dicarboxyethyl)-AMP + GDP + 2 H+ + Phosphate  (cytosol)
   Genes: WP_031142378.1

2. Adenylsuccinate lyase, EC 4.3.2.2
   N6-(1,2-Dicarboxyethyl)-AMP <=> AMP + Fumarate  (cytosol)
   Genes: WP_031137028.1

3. Adenylosuccinate lyase, EC 4.3.2.2
   (S)-2-[5-Amino-1-(5-phospho-D-ribosyl)imidazole-4-carboxamido]succinate <=> 5-Amino-1-(5-Phospho-D-ribosyl)imidazole-4-carboxamide + Fumarate  (cytosol)
   Genes: WP_031137028.1

4. Phosphoribosylaminoimidazolecarboxamide formyltransferase, EC 2.1.2.3
   10-Formyltetrahydrofolate + 5-Amino-1-(5-Phospho-D-ribosyl)imidazole-4-carboxamide <=> 5-Formamido-1-(5-phospho-D-ribosyl)imidazole-4-carboxamide + 5,6,7,8-Tetrahydrofolate  (cytosol)
   Genes: WP_031132977.1

5. IMP cyclohydrolase, EC 3.5.4.10
   H2O + IMP <=> 5-Formamido-1-(5-phospho-D-ribosyl)imidazole-4-carboxamide  (cytosol)
   Genes: WP_031132977.1

6. Phosphoribosylglycinamide formyltransferase, EC 2.1.2.2
   10-Formyltetrahydrofolate + N1-(5-Phospho-D-ribosyl)glycinamide <=> N2-Formyl-N1-(5-phospho-D-ribosyl)glycinamide + H+ + 5,6,7,8-Tetrahydrofolate  (cytosol)
   Genes: WP_031132979.1

7. Phosphoribosylformylglycinamidine synthase, EC 6.3.5.3
   ATP + N2-Formyl-N1-(5-phospho-D-ribosyl)glycinamide + L-Glutamine + H2O => ADP + 2-(Formamido)-N1-(5-phospho-D-ribosyl)acetamidine + L-Glutamate + H+ + Phosphate  (cytosol)
   Genes: WP_031137821.1 and WP_037668112.1

8. Phosphoribosylaminoimidazole synthase, EC 6.3.3.1
   ATP + 2-(Formamido)-N1-(5-phospho-D-ribosyl)acetamidine => ADP + 5-amino-1-(5-phospho-D-ribosyl)imidazole + 2 H+ + Phosphate  (cytosol)
   Genes: WP_031137827.1

9. Aspartate carbamoyltransferase, EC 2.1.3.2
   L-Aspartate + Carbamoyl phosphate => N-Carbamoyl-L-aspartate + H+ + Phosphate  (cytosol)
   Genes: WP_031138961.1

10. Dihydroorotase, EC 3.5.2.3
   (S)-Dihydroorotate + H2O <=> N-Carbamoyl-L-aspartate + H+  (cytosol)
   Genes: WP_031132681.1 or WP_031138958.1

11. CTP synthase (glutamine), EC 6.3.4.2
   ATP + L-Glutamine + H2O + UTP => ADP + CTP + L-Glutamate + 2 H+ + Phosphate  (cytosol)
   Genes: WP_031141781.1

12. Dihydoorotic acid dehydrogenase (quinone8)
   (S)-Dihydroorotate + Ubiquinone-8 => Orotate + Ubiquinol-8  (cytosol)
   Genes: WP_031138952.1

13. Orotate phosphoribosyltransferase, EC 2.4.2.10
   Orotidine 5'-phosphate + Diphosphate <=> Orotate + 5-Phospho-alpha-D-ribose 1-diphosphate  (cytosol)
   Genes: WP_031142415.1

14. Glutamine phosphoribosyldiphosphate amidotransferase, EC 2.4.2.14
   L-Glutamine + H2O + 5-Phospho-alpha-D-ribose 1-diphosphate => L-Glutamate + Diphosphate + 5-Phospho-beta-D-ribosylamine  (cytosol)
   Genes: WP_031132050.1 or WP_031137826.1

15. Phosphoribosylglycinamide synthase, EC 6.3.4.13
   ATP + Glycine + 5-Phospho-beta-D-ribosylamine <=> ADP + N1-(5-Phospho-D-ribosyl)glycinamide + H+ + Phosphate  (cytosol)
   Genes: WP_031137811.1

16. Dihydroorotic acid (menaquinone-8)
   (S)-Dihydroorotate + Menaquinone 8 => Menaquinol 8 + Orotate  (cytosol)
   Genes: WP_031138952.1

17. IMP dehydrogenase, EC 1.1.1.205
   H2O + IMP + NAD+ => H+ + NADH + Xanthosine 5'-phosphate  (cytosol)
   Genes: WP_031133060.1 or WP_031133683.1 or WP_078899025.1 or (WP_031133060.1 and WP_031133062.1 and WP_031138920.1)

18. GMP synthase, EC 6.3.5.2
   ATP + L-Glutamine + H2O + Xanthosine 5'-phosphate => AMP + L-Glutamate + GMP + 2 H+ + Diphosphate  (cytosol)
   Genes: WP_031133031.1

19. Orotidine-5'-phosphate decarboxylase, EC 4.1.1.23
   H+ + Orotidine 5'-phosphate => CO2 + UMP  (cytosol)
   Genes: WP_031138950.1

20. Phosphoribosylaminoimidazolesuccinocarboxamide synthase, EC 6.3.2.6
   5-amino-1-(5-phospho-D-ribosyl)imidazole-4-carboxylate + L-Aspartate + ATP => (S)-2-[5-Amino-1-(5-phospho-D-ribosyl)imidazole-4-carboxamido]succinate + ADP + H+ + Phosphate  (cytosol)
   Genes: WP_031137814.1

Genes: WP_031137028.1, WP_031142378.1, WP_031132977.1, WP_031138961.1, WP_031141781.1, WP_031138952.1, WP_031132681.1, WP_031138958.1, WP_031132979.1, WP_031132050.1, WP_031137826.1, WP_031133031.1, WP_031133060.1, WP_031133683.1, WP_078899025.1, WP_031133062.1, WP_031138920.1, WP_031138950.1, WP_031142415.1, WP_031137811.1, WP_031137827.1, WP_031137814.1, WP_031137821.1, WP_037668112.1

Subsystem: Purine and Pyrimidine Biosynthesis